# Cell cycle organisation > cytokinesis > endoplasmic reticulum (ER) reorganisation > regulatory E3 ubiquitin protein ligase (LUNAPARK)

Organism: Physcomitrium patens
Source: MapMan bin assignment (PLAZA 5.0)

Genes assigned to this bin (3):
- LOC112291610 (uncharacterized protein At2g24330)
- LOC112294956 (uncharacterized protein At2g24330)
- Pp3c2_6330

Identifier: 13.4.5.3
Parent bin: Cell cycle organisation > cytokinesis > endoplasmic reticulum (ER) reorganisation
